Vang0017s00770 targets
Vigna angularis, PlantRegMap

Method: promoter scan with the factor's binding motif, no further support

Genes with the motif in their promoter (1193):
Vang0002ss00160, Vang0002ss00250, Vang0002ss00700, Vang0002ss00990, Vang0002ss01080, Vang0002ss01150, Vang0002ss01370, Vang0002ss01460, Vang0002ss01480, Vang0002ss01490, Vang0002ss01610, Vang0002ss01780, Vang0002ss01790, Vang0002ss02130, Vang0002ss02170, Vang0004ss00070, Vang0004ss00260, Vang0004ss00720, Vang0004ss00930, Vang0005s00200, Vang0005s00290, Vang0005s00580, Vang0005s00640, Vang0005s00920, Vang0005s01010,
Vang0005s01170, Vang0005s01400, Vang0005s01480, Vang0005s01610, Vang0005s01640, Vang0005s01710, Vang0005s01810, Vang0005s01960, Vang0010ss00140, Vang0010ss00220, Vang0010ss00420, Vang0010ss00940, Vang0010ss01050, Vang0010ss01630, Vang0010ss01960, Vang0010ss02060, Vang0010ss02380, Vang0010ss02810, Vang0010ss03220, Vang0011ss00140, Vang0011ss00270, Vang0013ss00230, Vang0013ss00240, Vang0013ss00510, Vang0013ss00520,
Vang0013ss00720, Vang0013ss00810, Vang0013ss00830, Vang0016ss00080, Vang0016ss00120, Vang0016ss00240, Vang0016ss00400, Vang0016ss00410, Vang0017s00230, Vang0017s00570, Vang0021ss00160, Vang0021ss00300, Vang0021ss00690, Vang0021ss00950, Vang0021ss00980, Vang0021ss01030, Vang0021ss01740, Vang0021ss01800, Vang0021ss01850, Vang0021ss02080, Vang0021ss02280, Vang0021ss02370, Vang0021ss02510, Vang0021ss02760, Vang0022ss00070,
Vang0022ss00160, Vang0022ss00270, Vang0022ss00470, Vang0022ss00580, Vang0022ss00870, Vang0022ss01020, Vang0022ss01460, Vang0022ss01760, Vang0022ss01800, Vang0022ss01830, Vang0022ss02010, Vang0022ss02030, Vang0022ss02040, Vang0022ss02340, Vang0022ss02630, Vang0022ss02720, Vang0022ss03220, Vang0022ss03260, Vang0022ss03270, Vang0022ss03300, Vang0022ss03390, Vang0022ss03890, Vang0022ss03910, Vang0022ss04080, Vang0022ss04140,
Vang0022ss04650, Vang0022ss04710, Vang0026ss00120, Vang0026ss00340, Vang0026ss00500, Vang0027ss00290, Vang0029ss00250, Vang0029ss00350, Vang0029ss00360, Vang0030ss00210, Vang0030ss00280, Vang0032ss00120, Vang0032ss00310, Vang0032ss00370, Vang0032ss00590, Vang0032ss00850, Vang0032ss02070, Vang0032ss02340, Vang0032ss02390, Vang0033ss00160, Vang0033ss00300, Vang0033ss00360, Vang0033ss00780, Vang0033ss01170, Vang0038s00280,
Vang0039ss00010, Vang0039ss00100, Vang0039ss00480, Vang0039ss00490, Vang0039ss00500, Vang0039ss00560, Vang0039ss00800, Vang0039ss00810, Vang0039ss01100, Vang0039ss01140, Vang0039ss01510, Vang0039ss01650, Vang0041s00220, Vang0041s00300, Vang0041s00430, Vang0041s00470, Vang0041s00490, Vang0041ss00020, Vang0041ss00050, Vang0041ss00210, Vang0041ss00630, Vang0045ss00010, Vang0045ss00380, Vang0045ss01000, Vang0045ss01550,
Vang0051s00220, Vang0051s00310, Vang0051s00400, Vang0051s00580, Vang0052ss00150, Vang0053ss00030, Vang0053ss00120, Vang0053ss00140, Vang0053ss00180, Vang0057s00400, Vang0057s00620, Vang0057ss00870, Vang0057ss00940, Vang0057ss01150, Vang0057ss01210, Vang0057ss01350, Vang0057ss01420, Vang0057ss01790, Vang0057ss02070, Vang0057ss02260, Vang0057ss02350, Vang0058ss00590, Vang0058ss00600, Vang0058ss00800, Vang0062ss00330,
Vang0062ss00520, Vang0062ss00570, Vang0062ss00610, Vang0063ss00390, Vang0063ss00570, Vang0063ss01000, Vang0064ss00250, Vang0064ss00270, Vang0064ss00450, Vang0064ss00510, Vang0064ss00600, Vang0065s00170, Vang0065s00260, Vang0065s00390, Vang0065s00520, Vang0065ss00310, Vang0065ss00320, Vang0069ss00410, Vang0069ss00890, Vang0069ss01040, Vang0069ss01060, Vang0069ss01130, Vang0069ss01400, Vang0069ss01650, Vang0069ss01760,
Vang0069ss02240, Vang0070s00150, Vang0070s00170, Vang0070s00510, Vang0070s00630, Vang0071ss00090, Vang0071ss00250, Vang0071ss00270, Vang0071ss00340, Vang0071ss00380, Vang0071ss00520, Vang0071ss00800, Vang0076s00330, Vang0082s00220, Vang0082s00310, Vang0082s00570, Vang0084s00060, Vang0084s00170, Vang0084s00200, Vang0084s00410, Vang0087s00180, Vang0090s00010, Vang0090s00450, Vang0090s00490, Vang0090s00520,
Vang0103s00030, Vang0103s00100, Vang0103s00190, Vang0103s00240, Vang0103s00270, Vang0103s00360, Vang0109s00180, Vang0109s00280, Vang0109s00390, Vang0109s00440, Vang0109s00600, Vang0109s00620, Vang0110s00120, Vang0110s00220, Vang0110s00240, Vang0110s00380, Vang0110s00510, Vang0112s00050, Vang0112s00180, Vang0112s00200, Vang0112s00310, Vang0112s00350, Vang0112s00430, Vang0114s00280, Vang0114s00430,
Vang0121s00110, Vang0121s00740, Vang0121s00750, Vang0126s00070, Vang0126s00110, Vang0126s00280, Vang0126s00300, Vang0134s00180, Vang0137s00140, Vang0143s00130, Vang0143s00140, Vang0145s00650, Vang0145s00700, Vang0145s00780, Vang0149s00150, Vang0149s00310, Vang0155s00220, Vang0159s00100, Vang0159s00130, Vang0159s00340, Vang0159s00470, Vang0162s00250, Vang0164s00260, Vang0164s00270, Vang0171s00140,
Vang0172s00030, Vang0172s00080, Vang0172s00090, Vang0173s00120, Vang0173s00210, Vang0174s00010, Vang0174s00430, Vang0175s00130, Vang0176s00020, Vang0179s00160, Vang0182s00190, Vang0182s00300, Vang0182s00440, Vang0182s00620, Vang0183s00070, Vang0183s00140, Vang0184s00250, Vang0184s00290, Vang0189s00260, Vang0190s00310, Vang0191s00030, Vang0196s00030, Vang0198s00330, Vang01g00100, Vang01g00130,
Vang01g01160, Vang01g01240, Vang01g01250, Vang01g01260, Vang01g01500, Vang01g01680, Vang01g01860, Vang01g02010, Vang01g02140, Vang01g03070, Vang01g03090, Vang01g03250, Vang01g03770, Vang01g03840, Vang01g04090, Vang01g04270, Vang01g04280, Vang01g04380, Vang01g04480, Vang01g04650, Vang01g04660, Vang01g05100, Vang01g05200, Vang01g05650, Vang01g05860,
Vang01g06080, Vang01g06150, Vang01g06320, Vang01g06630, Vang01g06710, Vang01g07110, Vang01g07320, Vang01g07440, Vang01g07450, Vang01g07490, Vang01g07520, Vang01g07570, Vang01g07630, Vang01g07660, Vang01g07740, Vang01g08450, Vang01g09050, Vang01g09790, Vang01g09960, Vang01g10000, Vang01g10150, Vang01g10210, Vang01g10290, Vang01g10400, Vang01g10480,
Vang01g10810, Vang01g11060, Vang01g11160, Vang01g11290, Vang01g11330, Vang01g11460, Vang01g11580, Vang01g11670, Vang01g11920, Vang01g12630, Vang01g12920, Vang01g13060, Vang01g13840, Vang01g13940, Vang01g13990, Vang01g14570, Vang01g14630, Vang01g15060, Vang01g15240, Vang01g15400, Vang01g15980, Vang01g16060, Vang01g16370, Vang01g16500, Vang01g17010,
Vang01g17070, Vang01g17330, Vang01g17670, Vang01g18420, Vang01g18640, Vang01g18660, Vang01g18670, Vang01g19020, Vang01g19140, Vang01g19190, Vang01g19360, Vang01g19410, Vang0200s00030, Vang0200s00230, Vang0200s00350, Vang0203s00010, Vang0203s00210, Vang0203s00340, Vang0204s00120, Vang0204s00190, Vang0205s00120, Vang0205s00140, Vang0205s00260, Vang0206s00170, Vang0214s00120,
Vang0214s00160, Vang0214s00190, Vang0214s00210, Vang0216s00460, Vang0217s00050, Vang0217s00060, Vang0221s00130, Vang0221s00170, Vang0221s00180, Vang0221s00210, Vang0228s00080, Vang0228s00250, Vang0228s00310, Vang0229s00050, Vang0229s00110, Vang0236s00230, Vang0250s00030, Vang0250s00160, Vang0255s00010, Vang0255s00030, Vang0255s00120, Vang0256s00030, Vang0256s00120, Vang0262s00110, Vang0262s00130,
Vang0268s00130, Vang0268s00430, Vang0276s00120, Vang0278s00150, Vang0279s00030, Vang0286s00080, Vang0286s00130, Vang0291s00120, Vang0293s00180, Vang0295s00040, Vang0295s00060, Vang0295s00070, Vang02g00480, Vang02g00660, Vang02g00680, Vang02g00750, Vang02g00810, Vang02g01350, Vang02g01360, Vang02g01370, Vang02g01510, Vang02g01520, Vang02g01760, Vang02g02190, Vang02g02500,
Vang02g02560, Vang02g02700, Vang02g02970, Vang02g03410, Vang02g03490, Vang02g03510, Vang02g03920, Vang02g04220, Vang02g04240, Vang02g04520, Vang02g04820, Vang02g04970, Vang02g05270, Vang02g05400, Vang02g05830, Vang02g06080, Vang02g06220, Vang02g06570, Vang02g07170, Vang02g07300, Vang02g07540, Vang02g07730, Vang02g08020, Vang02g08160, Vang02g08290,
Vang02g08310, Vang02g08390, Vang02g08720, Vang02g08820, Vang02g08990, Vang02g10180, Vang02g10330, Vang02g10340, Vang02g10530, Vang02g10620, Vang02g10660, Vang02g10710, Vang02g10890, Vang02g10940, Vang02g11130, Vang02g11590, Vang02g11750, Vang02g11800, Vang02g12400, Vang02g12550, Vang02g12590, Vang02g12600, Vang02g12890, Vang02g12900, Vang02g13090,
Vang02g13550, Vang02g13990, Vang02g14010, Vang02g14110, Vang02g14630, Vang02g14810, Vang02g14940, Vang02g15260, Vang0300s00060, Vang0304s00060, Vang0308s00110, Vang0309s00120, Vang0313s00010, Vang0318s00010, Vang0319s00050, Vang0322s00060, Vang0332s00090, Vang0333s00160, Vang0345s00050, Vang0345s00070, Vang0345s00200, Vang0346s00080, Vang0346s00120, Vang0347s00010, Vang0349s00200,
Vang0351s00140, Vang0351s00170, Vang0361s00100, Vang0363s00020, Vang0367s00010, Vang0370s00050, Vang0370s00260, Vang0372s00040, Vang0372s00050, Vang0372s00160, Vang0378s00020, Vang0378s00040, Vang0380s00170, Vang0387s00010, Vang0387s00040, Vang0387s00060, Vang0394s00060, Vang0394s00070, Vang0397s00180, Vang03g00180, Vang03g00350, Vang03g00490, Vang03g00520, Vang03g00560, Vang03g00690,
Vang03g01280, Vang03g01450, Vang03g02000, Vang03g02040, Vang03g02580, Vang03g03340, Vang03g03390, Vang03g04140, Vang03g04210, Vang03g04420, Vang03g04430, Vang03g04630, Vang03g04660, Vang03g04790, Vang03g05190, Vang03g06130, Vang03g06500, Vang03g06700, Vang03g06850, Vang03g06960, Vang03g07000, Vang03g07090, Vang03g07240, Vang03g07790, Vang03g07880,
Vang03g07960, Vang03g08430, Vang03g08520, Vang03g09120, Vang03g09200, Vang03g09480, Vang03g09610, Vang03g09630, Vang03g09670, Vang03g09680, Vang03g09800, Vang03g10220, Vang03g10300, Vang03g10370, Vang03g10590, Vang03g10630, Vang03g10660, Vang03g10700, Vang03g10870, Vang03g11160, Vang03g11170, Vang03g11260, Vang03g11470, Vang03g12000, Vang03g12090,
Vang03g12480, Vang03g12530, Vang03g12770, Vang03g12910, Vang03g13020, Vang03g13780, Vang03g14100, Vang03g14560, Vang03g15070, Vang03g15780, Vang03g15900, Vang03g16320, Vang03g16420, Vang03g16940, Vang03g17070, Vang03g17110, Vang03g17150, Vang03g17760, Vang03g17870, Vang03g18230, Vang0404s00070, Vang0404s00140, Vang0408s00110, Vang0411s00050, Vang0419s00010,
Vang0424s00080, Vang0438s00010, Vang0441s00080, Vang0441s00110, Vang0444s00020, Vang0447s00100, Vang0452s00090, Vang0453s00040, Vang0459s00140, Vang0471s00220, Vang0476s00060, Vang0477s00100, Vang0483s00010, Vang0489s00010, Vang0489s00050, Vang0490s00150, Vang0490s00200, Vang0496s00030, Vang0497s00090, Vang04g00110, Vang04g00160, Vang04g00310, Vang04g00500, Vang04g00610, Vang04g00850,
Vang04g00980, Vang04g00990, Vang04g01110, Vang04g02060, Vang04g02360, Vang04g02480, Vang04g02710, Vang04g02790, Vang04g02840, Vang04g02930, Vang04g02940, Vang04g03130, Vang04g03430, Vang04g03530, Vang04g04100, Vang04g04370, Vang04g04520, Vang04g04660, Vang04g04820, Vang04g04890, Vang04g05530, Vang04g05560, Vang04g05590, Vang04g05960, Vang04g06530,
Vang04g06760, Vang04g06860, Vang04g06880, Vang04g06940, Vang04g07320, Vang04g07370, Vang04g07470, Vang04g07500, Vang04g07910, Vang04g08650, Vang04g08860, Vang04g09240, Vang04g09390, Vang04g09400, Vang04g09410, Vang04g09850, Vang04g10250, Vang04g11710, Vang04g12380, Vang04g12420, Vang04g12790, Vang04g12900, Vang04g13070, Vang04g13120, Vang04g13290,
Vang04g13380, Vang04g13430, Vang04g13600, Vang04g13720, Vang04g13870, Vang04g14710, Vang04g14800, Vang04g14860, Vang04g15100, Vang04g15510, Vang04g15560, Vang04g15600, Vang04g15800, Vang04g15820, Vang04g16270, Vang04g16760, Vang04g16900, Vang04g16990, Vang04g17160, Vang04g17330, Vang04g17810, Vang04g17930, Vang0505s00090, Vang0534s00040, Vang0537s00150,
Vang0541s00080, Vang0543s00080, Vang0543s00090, Vang0551s00050, Vang0551s00130, Vang0556s00070, Vang0556s00110, Vang0564s00010, Vang0568s00010, Vang0570s00100, Vang0577s00090, Vang0582s00030, Vang0595s00010, Vang05g00070, Vang05g00210, Vang05g00280, Vang05g00360, Vang05g00690, Vang05g00940, Vang05g01100, Vang05g01390, Vang05g01410, Vang05g01710, Vang05g01920, Vang05g02060,
Vang05g02090, Vang05g02120, Vang05g02530, Vang05g02740, Vang05g02760, Vang05g03310, Vang05g03520, Vang05g03590, Vang05g04610, Vang05g04850, Vang05g05790, Vang05g05860, Vang05g05950, Vang05g06060, Vang05g06420, Vang05g06780, Vang05g06980, Vang05g07000, Vang05g07110, Vang05g07180, Vang05g07200, Vang05g07510, Vang05g08270, Vang05g08600, Vang05g08770,
Vang05g08800, Vang05g09080, Vang05g09230, Vang05g09320, Vang05g10480, Vang05g10490, Vang05g10530, Vang0603s00070, Vang0612s00060, Vang0614s00040, Vang0615s00010, Vang0618s00010, Vang0623s00080, Vang0623s00090, Vang0626s00090, Vang0630s00050, Vang0635s00040, Vang0635s00050, Vang0636s00060, Vang0636s00120, Vang0643s00010, Vang0648s00060, Vang0652s00010, Vang0655s00030, Vang0669s00050,
Vang0672s00010, Vang0678s00050, Vang0691s00010, Vang0693s00040, Vang0699s00070, Vang06g00040, Vang06g00170, Vang06g01040, Vang06g01080, Vang06g02170, Vang06g03270, Vang06g03670, Vang06g03710, Vang06g03920, Vang06g04130, Vang06g04200, Vang06g04300, Vang06g04350, Vang06g04650, Vang06g04670, Vang06g04860, Vang06g05100, Vang06g05310, Vang06g05410, Vang06g05490,
Vang06g05600, Vang06g05610, Vang06g05710, Vang06g05990, Vang06g06190, Vang06g06270, Vang06g06540, Vang06g06640, Vang06g06730, Vang06g06820, Vang06g06880, Vang06g06910, Vang06g07010, Vang06g07480, Vang06g07610, Vang06g07640, Vang06g07650, Vang06g08480, Vang06g08560, Vang06g08580, Vang06g08640, Vang06g08820, Vang06g08840, Vang06g08930, Vang06g09180,
Vang06g09230, Vang06g09470, Vang06g09920, Vang06g10350, Vang06g10520, Vang06g10530, Vang06g10850, Vang06g10910, Vang06g11110, Vang06g11250, Vang06g12110, Vang06g12130, Vang06g12270, Vang06g13180, Vang06g13250, Vang06g13570, Vang06g14400, Vang06g14590, Vang06g14720, Vang06g14860, Vang06g14910, Vang06g15080, Vang06g15310, Vang06g15640, Vang06g15810,
Vang06g16380, Vang06g17680, Vang06g17810, Vang06g18180, Vang06g18230, Vang06g19380, Vang06g19440, Vang06g19470, Vang06g19480, Vang06g19690, Vang06g19750, Vang06g19910, Vang06g19990, Vang06g20050, Vang06g20150, Vang06g20280, Vang06g20310, Vang06g20610, Vang06g20680, Vang06g21280, Vang06g21480, Vang06g21640, Vang06g22170, Vang06g22210, Vang06g22400,
Vang06g23310, Vang06g23320, Vang06g23650, Vang06g23780, Vang06g23920, Vang06g24050, Vang06g24340, Vang06g24590, Vang06g24920, Vang06g25070, Vang06g25090, Vang06g25120, Vang06g25350, Vang06g25470, Vang06g25480, Vang06g25580, Vang06g26150, Vang0706s00030, Vang0706s00090, Vang0718s00060, Vang0727s00040, Vang0733s00050, Vang0750s00020, Vang0762s00010, Vang0763s00020,
Vang0767s00010, Vang0767s00040, Vang0771s00060, Vang0786s00010, Vang0788s00070, Vang07g00340, Vang07g00410, Vang07g00870, Vang07g00930, Vang07g01140, Vang07g01260, Vang07g01370, Vang07g01400, Vang07g01800, Vang07g01900, Vang07g02390, Vang07g03110, Vang07g03650, Vang07g03910, Vang07g04570, Vang07g05570, Vang07g05800, Vang07g06220, Vang07g06420, Vang07g06650,
Vang07g07010, Vang07g07550, Vang07g07690, Vang07g08440, Vang0812s00010, Vang0819s00050, Vang0820s00010, Vang0823s00050, Vang0845s00010, Vang0869s00030, Vang0869s00040, Vang0871s00010, Vang0881s00010, Vang0890s00010, Vang08g00040, Vang08g00360, Vang08g00590, Vang08g00700, Vang08g00710, Vang08g00750, Vang08g00950, Vang08g01360, Vang08g01540, Vang08g01580, Vang08g01660,
Vang08g01750, Vang08g02230, Vang08g02310, Vang08g02850, Vang08g02900, Vang08g02920, Vang08g03350, Vang08g03490, Vang08g03730, Vang08g03790, Vang08g03820, Vang08g03910, Vang08g03930, Vang08g04070, Vang08g04080, Vang08g04410, Vang08g04630, Vang08g05030, Vang08g05300, Vang08g05370, Vang08g05950, Vang08g06380, Vang08g06450, Vang08g06920, Vang0905s00020,
Vang0920s00010, Vang0934s00030, Vang0934s00050, Vang0961s00040, Vang0963s00020, Vang0965s00020, Vang0984s00020, Vang0987s00050, Vang0994s00040, Vang09g00040, Vang09g00180, Vang09g00230, Vang09g00360, Vang09g00380, Vang09g00470, Vang09g00520, Vang09g00940, Vang09g01180, Vang09g01330, Vang09g01930, Vang09g02120, Vang09g02310, Vang09g02420, Vang09g02680, Vang09g02880,
Vang09g03000, Vang09g03060, Vang09g03220, Vang09g03530, Vang09g03580, Vang09g04270, Vang09g04460, Vang09g04850, Vang09g04890, Vang09g04950, Vang09g04960, Vang09g05040, Vang09g05130, Vang09g05280, Vang09g05310, Vang09g05360, Vang09g05380, Vang09g05480, Vang09g06040, Vang09g06170, Vang09g06180, Vang09g06760, Vang09g07430, Vang09g07570, Vang09g08050,
Vang09g08520, Vang09g08550, Vang09g08640, Vang09g08750, Vang09g08810, Vang09g09120, Vang1023s00010, Vang1027s00010, Vang1028s00020, Vang1035s00020, Vang1037s00010, Vang1053s00030, Vang1055s00020, Vang10g00300, Vang10g00430, Vang10g00480, Vang10g01800, Vang10g01850, Vang10g02430, Vang10g02830, Vang10g02950, Vang10g03320, Vang10g03340, Vang10g03400, Vang10g04390,
Vang10g05530, Vang10g05850, Vang10g06180, Vang10g06390, Vang10g06440, Vang10g06570, Vang10g06730, Vang10g07020, Vang10g07210, Vang1133s00010, Vang1155s00030, Vang11g00260, Vang11g00360, Vang11g00530, Vang11g00570, Vang11g00970, Vang11g01070, Vang11g01320, Vang11g01330, Vang11g01690, Vang11g02290, Vang11g02370, Vang11g02620, Vang11g02680, Vang11g02970,
Vang11g02990, Vang11g03110, Vang11g03120, Vang11g03770, Vang11g03840, Vang11g03870, Vang11g03960, Vang11g04020, Vang11g04090, Vang11g04240, Vang11g04270, Vang11g04510, Vang11g05090, Vang11g05260, Vang11g05700, Vang11g05930, Vang11g06150, Vang11g06380, Vang11g06460, Vang11g06930, Vang11g07030, Vang11g07110, Vang11g07380, Vang11g07660, Vang11g07730,
Vang11g08150, Vang11g08310, Vang11g08580, Vang11g09200, Vang11g09340, Vang11g09670, Vang11g09800, Vang11g09910, Vang11g09920, Vang11g10620, Vang11g10650, Vang11g11200, Vang11g11350, Vang11g11530, Vang11g11690, Vang11g11700, Vang11g11970, Vang11g11980, Vang11g12090, Vang11g12370, Vang11g12400, Vang11g12470, Vang11g12500, Vang11g13270, Vang11g13520,
Vang11g13850, Vang11g13870, Vang11g13880, Vang11g14030, Vang11g14080, Vang11g14110, Vang11g14290, Vang11g14320, Vang11g14630, Vang11g15680, Vang11g15870, Vang11g16150, Vang11g16460, Vang11g16480, Vang11g16780, Vang11g17150, Vang11g17200, Vang11g17260, Vang11g17840, Vang11g17920, Vang11g17950, Vang11g18010, Vang11g18040, Vang11g18050, Vang11g18240,
Vang11g18310, Vang11g18350, Vang11g18460, Vang11g18560, Vang11g18630, Vang1224s00020, Vang1281s00020, Vang1394s00020, Vang1507s00010, Vang1575s00010, Vang1603s00010, Vang1800s00010, Vang1841s00010, Vang1902s00010, Vang1943s00010, Vang1946s00010, Vang3003s00010, Vang3156s00010
